A KEGG organism pathway
Organism: Castellaniella defragrans (Prokaryotes > Bacteria > Betaproteobacteria > Castellaniella)
Genes are placed on KEGG's reference pathway by orthology. The organism may not use every step.

[Reaction sequence 1]
Step 1: D-Fructose 6-phosphate <=> D-Mannose 6-phosphate. D-Mannose 6-phosphate <=> D-Fructose 6-phosphate (R00772, EC 5.3.1.8). Catalysed by mannose-1-phosphate guanylyltransferase / mannose-6-phosphate isomerase: BN940_09466.
Step 2: D-Mannose 6-phosphate <=> D-Mannose 1-phosphate (R01818, EC 5.4.2.8). Catalysed by phosphomannomutase / phosphoglucomutase: BN940_16351.
Step 3: D-Mannose 1-phosphate => GDP-mannose. GTP + D-Mannose 1-phosphate <=> Diphosphate + GDP-mannose (R00885, EC 2.7.7.13). Catalysed by mannose-1-phosphate guanylyltransferase / mannose-6-phosphate isomerase: BN940_09466.

[Further reactions]
D-Fructose 1,6-bisphosphate => D-Fructose 6-phosphate. D-Fructose 1,6-bisphosphate + H2O <=> D-Fructose 6-phosphate + Orthophosphate (R00762, EC 3.1.3.11). Catalysed by fructose-1,6-bisphosphatase I: BN940_12191.
D-Fructose 1,6-bisphosphate <=> D-Glyceraldehyde 3-phosphate. D-Fructose 1,6-bisphosphate <=> Glycerone phosphate + D-Glyceraldehyde 3-phosphate (R01068, EC 4.1.2.13). Catalysed by fructose-bisphosphate aldolase, class II: BN940_14831.
D-Glyceraldehyde 3-phosphate <=> Glycerone phosphate (R01015, EC 5.3.1.1). Catalysed by triosephosphate isomerase (TIM): BN940_13771.
D-Fructose 1-phosphate <=> Glycerone phosphate + D-Glyceraldehyde (R02568, EC 4.1.2.13). Catalysed by fructose-bisphosphate aldolase, class II: BN940_14831.
D-Mannose => D-Mannose 6-phosphate. Protein N(pi)-phospho-L-histidine + D-Mannose <=> Protein histidine + D-Mannose 6-phosphate (R02630, EC 2.7.1.191). Catalysed by mannose PTS system EIIA component: BN940_08936.
2,4-Diketo-3-deoxy-L-fuconate => (S)-Lactate. 2,4-Diketo-3-deoxy-L-fuconate + H2O <=> (S)-Lactate + Pyruvate (R10691, EC 3.7.1.26). Catalysed by 2,4-didehydro-3-deoxy-L-rhamnonate hydrolase: BN940_03716.
L-Fuconate => 2-Dehydro-3-deoxy-L-fuconate. L-Fuconate <=> 2-Dehydro-3-deoxy-L-fuconate + H2O (R03688, EC 4.2.1.68). Catalysed by L-fuconate dehydratase: BN940_03721.
2-Dehydro-3-deoxy-L-fuconate => 2,4-Diketo-3-deoxy-L-fuconate. 2-Dehydro-3-deoxy-L-fuconate + NAD+ <=> 2,4-Diketo-3-deoxy-L-fuconate + NADH + H+ (R10690, EC 1.1.1.434). Catalysed by 2-dehydro-3-deoxy-L-fuconate 4-dehydrogenase: BN940_03711.

[Other genes on the map]
BN940_17096: class II aldolase [K29131; EC 1.13.12.25]

This pathway is Fructose and mannose metabolism - Castellaniella defragrans.
KEGG pathway cdn00051
Class: Metabolism > Carbohydrate metabolism

[Modules complete in this genome]
GDP-Man biosynthesis, Fru-6P => GDP-Man (M01000)
